Organism: Pseudozyma flocculosa. Proteins placed by automatic annotation (unreviewed entries).

Sub-pathway: (S)-allantoin from urate
Step 1 of 3: factor independent urate hydroxylase (EC 1.7.3.3). Genes: PSFLO_00710 (A0A5C3EVQ5)
  urate + O2 + H2O = 5-hydroxyisourate + H2O2 [RHEA:21368]

Pathway: urate degradation (purine metabolism) in Pseudozyma flocculosa.
